A KEGG organism pathway
Organism: Streptomyces aurantiacus (Prokaryotes > Bacteria > Actinomycetota > Streptomyces)
The steps and any description are KEGG's general ones. This genome's genes are matched to them by orthology.

Reaction sequence 1:
1) Sulfate <=> Adenylyl sulfate. ATP + Sulfate <=> Diphosphate + Adenylyl sulfate (R00529, EC 2.7.7.4). Catalysed by sulfate adenylyltransferase subunit 1: GCM10017557_17180, GCM10017557_18740; sulfate adenylyltransferase subunit 2: GCM10017557_17170, GCM10017557_18730.
2) Adenylyl sulfate => 3'-Phosphoadenylyl sulfate. ATP + Adenylyl sulfate <=> ADP + 3'-Phosphoadenylyl sulfate (R00509, EC 2.7.1.25). Catalysed by adenylylsulfate kinase: cysC (GCM10017557_17160), cysC (GCM10017557_18720).
3) 3'-Phosphoadenylyl sulfate => Sulfite. Thioredoxin + 3'-Phosphoadenylyl sulfate <=> Thioredoxin disulfide + Sulfite + Adenosine 3',5'-bisphosphate (R02021, EC 1.8.4.8). Catalysed by phosphoadenosine phosphosulfate reductase: cysH (GCM10017557_17150).
4) Sulfite <=> Hydrogen sulfide. Hydrogen sulfide + 6 Oxidized ferredoxin + 3 H2O <=> Sulfite + 6 Reduced ferredoxin + 6 H+ (R00859, EC 1.8.7.1). Catalysed by sulfite reductase (ferredoxin): GCM10017557_17130.

Further reactions:
O-Succinyl-L-homoserine + Hydrogen sulfide => Succinate + L-Homocysteine. O-Succinyl-L-homoserine + Hydrogen sulfide <=> L-Homocysteine + Succinate (R01288, EC 2.5.1.48). Catalysed by cystathionine gamma-synthase: GCM10017557_29300.
Thiosulfate => Sulfite. Thiosulfate + Cyanide ion <=> Sulfite + Thiocyanate (R01931, EC 2.8.1.1). Catalysed by thiosulfate/3-mercaptopyruvate sulfurtransferase: GCM10017557_20340, GCM10017557_38890.
L-Homoserine => O-Succinyl-L-homoserine. Succinyl-CoA + L-Homoserine <=> CoA + O-Succinyl-L-homoserine (R01777, EC 2.3.1.46). Catalysed by homoserine O-acetyltransferase/O-succinyltransferase: GCM10017557_20630.
Taurine => Sulfite. Taurine + 2-Oxoglutarate + Oxygen <=> Sulfite + Aminoacetaldehyde + Succinate + CO2 (R05320, EC 1.14.11.17). Catalysed by taurine dioxygenase: GCM10017557_44140.
Alkanesulfonate => Sulfite. Alkanesulfonate + Reduced FMN + Oxygen <=> Aldehyde + FMN + Sulfite + H2O (R07210, EC 1.14.14.5). Catalysed by FMN reductase: GCM10017557_04670, GCM10017557_47420, GCM10017557_76390; alkanesulfonate monooxygenase: GCM10017557_76410.
Dimethyl sulfone => Methanesulfonic acid. Dimethyl sulfone + 2 Reduced FMN + 2 Oxygen <=> Methanesulfonic acid + Formaldehyde + 2 FMN + 2 H2O (R10203, EC 1.14.14.35). Catalysed by dimethylsulfone monooxygenase: GCM10017557_76380.
Methanesulfonic acid => Sulfite. Methanesulfonic acid + Reduced FMN + Oxygen <=> FMN + Sulfite + H2O + Formaldehyde (R10206, EC 1.14.14.34, 1.14.14.5). Catalysed by FMN reductase: GCM10017557_04670, GCM10017557_47420, GCM10017557_76390; alkanesulfonate monooxygenase: GCM10017557_76410.

Other genes on the map:
GCM10017557_17190: lipoprotein [K15553]
GCM10017557_55040: hypothetical protein [K15553]
GCM10017557_81650: lipoprotein [K15553]
GCM10017557_17210: sulfate ABC transporter permease [K15554]
ssuC (GCM10017557_55030): ABC transporter permease [K15554]
GCM10017557_81620: ABC transporter permease [K15554]
GCM10017557_17200: ABC transporter ATP-binding protein [K15555; EC 7.6.2.14]
ssuB (GCM10017557_55020): aliphatic sulfonates import ATP-binding protein SsuB [K15555; EC 7.6.2.14]
ssuB (GCM10017557_73090): aliphatic sulfonates import ATP-binding protein SsuB [K15555; EC 7.6.2.14]
ssuB (GCM10017557_73320): mannosyltransferase [K15555; EC 7.6.2.14]
GCM10017557_81630: ATP-binding protein [K15555; EC 7.6.2.14]

Compounds on the reference map, across all species:
Acetate; Succinate; 3'-Phosphoadenylyl sulfate; Adenosine 3',5'-bisphosphate; Sulfate; L-Serine; Acetaldehyde; Sulfur; Sulfite; L-Cysteine; L-Homocysteine; Adenylyl sulfate; Taurine; L-Homoserine; Hydrogen sulfide; Thiosulfate; Methanethiol; Dimethyl sulfide; O-Acetyl-L-serine; O-Succinyl-L-homoserine; Trithionate; Tetrathionate; 2-(Methylthio)ethanesulfonate; S,S-Dimethyl-beta-propiothetin; 3-(Methylthio)propanoate; Dimethyl sulfone; Dimethyl sulfoxide; Methanesulfonic acid; Alkanesulfonate; S-Sulfanylglutathione; Polysulfide; 3-(Methylthio)propanoyl-CoA; 3-(Methylthio)acryloyl-CoA; Protein-trisulfide

Name of this pathway: Sulfur metabolism - Streptomyces aurantiacus
KEGG pathway sgm00920
Class: Metabolism > Energy metabolism

Sulfur is an essential element for life and the metabolism of organic sulfur compounds plays an important role in the global sulfur cycle. Sulfur occurs in various oxidation states ranging from +6 in sulfate to -2 in sulfide (H2S). Sulfate reduction can occur in both an energy consuming assimilatory pathway and an energy producing dissimilatory pathway. The assimilatory pathway, which is found in a wide range of organisms, produces reduced sulfur compounds for the biosynthesis of S-containing amino acids and does not lead to direct excretion of sulfide. In the dissimilatory pathway, which is restricted to obligatory anaerobic bacterial and archaeal lineages, sulfate (or sulfur) is the terminal electron acceptor of the respiratory chain producing large quantities of inorganic sulfide. Both pathways start from the activation of sulfate by reaction with ATP to form adenylyl sulfate (APS). In the assimilatory pathway APS is converted to 3'-phosphoadenylyl sulfate (PAPS) and then reduced to sulfite, and sulfite is further reduced to sulfide by the assimilatory sulfite reductase. In the dissimilatory pathway APS is directly reduced to sulfite, and sulfite is further reduced to sulfide by the dissimilatory sulfite reductase. The capacity for oxidation of sulfur is quite widespread among bacteria and archaea, comprising phototrophs and chemolithoautotrophs. The SOX (sulfur-oxidation) system is a well-known sulfur oxidation pathway and is found in both photosynthetic and non-photosynthetic sulfur-oxidizing bacteria. Green sulfur bacteria and purple sulfur bacteria carry out anoxygenic photosynthesis with reduced sulfur compounds such as sulfide and elemental sulfur, as well as thiosulfate (in some species with the SOX system), as the electron donor for photoautotrophic growth. In some chemolithoautotrophic sulfur oxidizers (such as Thiobacillus denitrificans), it has been suggested that dissimilatory sulfur reduction enzymes operate in the reverse direction, forming a sulfur oxidation pathway from sulfite to APS and then to sulfate.

Modules complete in this genome:
Assimilatory sulfate reduction, sulfate => H2S (M00176)

Related pathways:
Glycine, serine and threonine metabolism; Cysteine and methionine metabolism; Methane metabolism; Other carbon fixation pathways
